Organism: Mucilaginibacter gossypii. Proteins placed by automatic annotation (unreviewed entries).

Sub-pathway: CMP-3-deoxy-D-manno-octulosonate from 3-deoxy-D-manno-octulosonate and CTP
Step 1 of 1: 3-deoxy-manno-octulosonate cytidylyltransferase (EC 2.7.7.38). Genes: kdsB (SAMN05192573_111175, A0A1G8EBJ7)
  3-deoxy-alpha-D-manno-oct-2-ulosonate + CTP = CMP-3-deoxy-beta-D-manno-octulosonate + diphosphate [RHEA:23448]

Pathway: CMP-3-deoxy-D-manno-octulosonate biosynthesis (nucleotide-sugar biosynthesis) in Mucilaginibacter gossypii.
